1,6-anhydro-N-acetylmuramate degradation in Alteribacter lacisalsi

Class: Amino-sugar metabolism. Proteins placed by automatic annotation (unreviewed entries).

Member: anhydro-N-acetylmuramic acid kinase (EC 2.7.1.170). Genes: anmK (CR205_11705, A0A2W0H3I3)
  1,6-anhydro-N-acetyl-beta-muramate + ATP + H2O = N-acetyl-D-muramate 6-phosphate + ADP + H(+) [RHEA:24952]
